A KEGG organism pathway
Organism: Peribacillus butanolivorans (Prokaryotes > Bacteria > Bacilli > Peribacillus)
Projected from a reference pathway through KEGG orthologs, so not all of it need apply to this organism.

Reactions:
3-Oxo-OPC8-CoA => OPC6-CoA. OPC6-CoA + Acetyl-CoA <=> CoA + 3-Oxo-OPC8-CoA (R07891, EC 2.3.1.16). Catalysed by acetyl-CoA acyltransferase: DTO10_09620, DTO10_15095.
3-Oxo-OPC6-CoA => OPC4-CoA. OPC4-CoA + Acetyl-CoA <=> CoA + 3-Oxo-OPC6-CoA (R07895, EC 2.3.1.16). Catalysed by acetyl-CoA acyltransferase: DTO10_09620, DTO10_15095.
3-Oxo-OPC4-CoA => (+)-7-Isojasmonic acid CoA. (+)-7-Isojasmonic acid CoA + Acetyl-CoA <=> CoA + 3-Oxo-OPC4-CoA (R07899, EC 2.3.1.16). Catalysed by acetyl-CoA acyltransferase: DTO10_09620, DTO10_15095.

Name of this pathway: alpha-Linolenic acid metabolism - Peribacillus butanolivorans
KEGG pathway pbut00592
Class: Metabolism > Lipid metabolism
